A KEGG organism pathway
Organism: Afipia carboxydohydrogena (Prokaryotes > Bacteria > Alphaproteobacteria > Afipia)
Projected from a reference pathway through KEGG orthologs, so not all of it need apply to this organism.

## Reactions
  Malonyl-CoA + Acyl-carrier protein => Malonyl-[acyl-carrier protein]. Malonyl-CoA + Acyl-carrier protein <=> CoA + Malonyl-[acyl-carrier protein] (R01626, EC 2.3.1.39). Catalysed by [acyl-carrier-protein] S-malonyltransferase: fabD (AFIC_001913).
  Apo-[acyl-carrier protein] => Acyl-carrier protein. CoA + Apo-[acyl-carrier protein] <=> Adenosine 3',5'-bisphosphate + Acyl-carrier protein (R01625, EC 2.7.8.7). Catalysed by holo-[acyl-carrier protein] synthase: acpS (AFIC_001471).

## Other genes on the map
  AFIC_001911: acyl carrier protein [K02078]

This pathway is Mycolic acid biosynthesis - Afipia carboxydohydrogena.
KEGG pathway pcax00074
Class: Metabolism > Lipid metabolism

Mycolic acids are alpha-alkyl, beta-hydroxy long-chain fatty acids, which are essential components of the cell walls of mycobacteria and related bacteria such as Nocardia and Rhodococcus. The structures of mycolic acids are composed of a meromycolic chain and an alpha-branch. Functional groups and carbon chain lengths vary depending on the genus, species and strain levels of bacteria. Corynebacteria also synthesize mycolic acids, called corynomycolic acids, which are shorter and less modified than mycobacterial mycolic acids. In mycobacteria, the biosynthetic pathway starts with de novo synthesis and elongation of fatty acids by FAS I and FAS II, respectively. FAS II products undergo further elongation, desaturation and modification to produce meromycolic acids, while carboxylation of very-long-chain acyl-CoA further elongated by FAS I yields carboxyacyl-CoA (alpha-branch). Mycolic beta-ketoester formed by condensation of the activated meromycolic chain and the carboxylated acyl chain, upon reduction, leads to the mature mycolate, TMM (trehalose monomycolate). Mycolyltransferase (Ag85) then catalyzes the transfer of a mycolate from TMM to the cell wall arabinogalactan and to other TMMs to form mAGP and TDM (trehalose dimycolate), respectively.
